# Pyrimidine metabolism - Aspergillus luchuensis
KEGG pathway aluc00240
Organism: Aspergillus luchuensis (Eukaryotes > Fungi > Ascomycetes > Eurotiomycetes)
The steps and any description are KEGG's general ones. This genome's genes are matched to them by orthology.
Class: Metabolism > Nucleotide metabolism

De novo pyrimidine biosynthesis, glutamine (+ PRPP) => UMP (module M00051, complete in this genome)
1) L-Glutamine => Carbamoyl phosphate. 2 ATP + L-Glutamine + HCO3- + H2O <=> 2 ADP + Orthophosphate + L-Glutamate + Carbamoyl phosphate (R00575, EC 6.3.5.5). Catalysed by carbamoyl-phosphate synthase large subunit: CPA2 (AKAW2_70425A); carbamoyl-phosphate synthase small subunit: CPA1 (AKAW2_70900A); carbamoyl-phosphate synthase / aspartate carbamoyltransferase: AKAW2_30351S.
2) Carbamoyl phosphate => N-Carbamoyl-L-aspartate. Carbamoyl phosphate + L-Aspartate <=> Orthophosphate + N-Carbamoyl-L-aspartate (R01397, EC 2.1.3.2). Catalysed by carbamoyl-phosphate synthase / aspartate carbamoyltransferase: AKAW2_30351S.
3) N-Carbamoyl-L-aspartate <=> (S)-Dihydroorotate. (S)-Dihydroorotate + H2O <=> N-Carbamoyl-L-aspartate (R01993, EC 3.5.2.3). Catalysed by dihydroorotase: AKAW2_10541A.
4) (S)-Dihydroorotate <=> Orotate. (S)-Dihydroorotate + Quinone <=> Orotate + Hydroquinone (R01868, EC 1.3.5.2). Catalysed by dihydroorotate dehydrogenase: URA9 (AKAW2_21372A).
5) Orotate + 5-Phospho-alpha-D-ribose 1-diphosphate <=> Orotidine 5'-phosphate. Orotidine 5'-phosphate + Diphosphate <=> Orotate + 5-Phospho-alpha-D-ribose 1-diphosphate (R01870, EC 2.4.2.10). Catalysed by orotate phosphoribosyltransferase: URA5 (AKAW2_30225S).
6) Orotidine 5'-phosphate => UMP. Orotidine 5'-phosphate <=> UMP + CO2 (R00965, EC 4.1.1.23). Catalysed by orotidine-5'-phosphate decarboxylase: URA3 (AKAW2_60780A).

Pyrimidine deoxyribonucleotide biosynthesis, UDP => dTTP (module M00938, complete in this genome)
1) UDP => dUDP. dUDP + Thioredoxin disulfide + H2O <=> Thioredoxin + UDP (R02018, EC 1.17.4.1). Catalysed by ribonucleoside-diphosphate reductase subunit M1: RNR1 (AKAW2_51140A); ribonucleoside-diphosphate reductase subunit M2: RNR2 (AKAW2_41295S).
2) dUDP <=> dUTP. ATP + dUDP <=> ADP + dUTP (R02331, EC 2.7.4.6). Catalysed by nucleoside-diphosphate kinase: NDK1 (AKAW2_40593A).
3) dUTP => dUMP. dUTP + H2O <=> dUMP + Diphosphate (R02100, EC 3.6.1.23). Catalysed by dUTP diphosphatase: DUT1 (AKAW2_20621S), AKAW2_40554A.
4) dUMP => dTMP. dUMP + 5,10-Methylenetetrahydrofolate <=> Dihydrofolate + dTMP (R02101, EC 2.1.1.45). Catalysed by thymidylate synthase: TMP1 (AKAW2_40748A).
5) dTMP => dTDP. ATP + dTMP <=> ADP + dTDP (R02094, EC 2.7.4.9). Catalysed by dTMP kinase: CDC8 (AKAW2_40589A).
6) dTDP <=> dTTP. ATP + dTDP <=> ADP + dTTP (R02093, EC 2.7.4.6). Catalysed by nucleoside-diphosphate kinase: NDK1.

Pyrimidine ribonucleotide biosynthesis, UMP => UDP/UTP,CDP/CTP (module M00052, complete in this genome)
1) UMP <=> UDP. ATP + UMP <=> ADP + UDP (R00158, EC 2.7.4.14). Catalysed by UMP-CMP kinase: AKAW2_20159S.
2) UDP <=> UTP. ATP + UDP <=> ADP + UTP (R00156, EC 2.7.4.6). Catalysed by nucleoside-diphosphate kinase: NDK1.
3) UTP => CTP. ATP + UTP + Ammonia <=> ADP + Orthophosphate + CTP (R00571, EC 6.3.4.2). Catalysed by CTP synthase: PYR7 (AKAW2_10092A). Alternatively: ATP + UTP + L-Glutamine + H2O <=> ADP + Orthophosphate + CTP + L-Glutamate (R00573, EC 6.3.4.2). Catalysed by CTP synthase: PYR7.
4) CTP <=> CDP. ATP + CDP <=> ADP + CTP (R00570, EC 2.7.4.6). Catalysed by nucleoside-diphosphate kinase: NDK1.

Deoxyribonucleotide biosynthesis, ADP/GDP/CDP/UDP => dATP/dGTP/dCTP/dUTP (module M00053, complete in this genome)
1) ADP => dADP. dADP + Thioredoxin disulfide + H2O <=> Thioredoxin + ADP (R02017, EC 1.17.4.1). Catalysed by ribonucleoside-diphosphate reductase subunit M1: RNR1; ribonucleoside-diphosphate reductase subunit M2: RNR2.
2) dADP => dATP. ATP + dADP <=> ADP + dATP (R01137, EC 2.7.4.6). Catalysed by nucleoside-diphosphate kinase: NDK1.
3) New starting compound: GDP => dGDP. dGDP + Thioredoxin disulfide + H2O <=> GDP + Thioredoxin (R02019, EC 1.17.4.1). Catalysed by ribonucleoside-diphosphate reductase subunit M1: RNR1; ribonucleoside-diphosphate reductase subunit M2: RNR2.
4) dGDP => dGTP. ATP + dGDP <=> ADP + dGTP (R01857, EC 2.7.4.6). Catalysed by nucleoside-diphosphate kinase: NDK1.
5) New starting compound: CDP => dCDP. dCDP + Thioredoxin disulfide + H2O <=> Thioredoxin + CDP (R02024, EC 1.17.4.1). Catalysed by ribonucleoside-diphosphate reductase subunit M1: RNR1; ribonucleoside-diphosphate reductase subunit M2: RNR2.
6) dCDP <=> dCTP. ATP + dCDP <=> ADP + dCTP (R02326, EC 2.7.4.6). Catalysed by nucleoside-diphosphate kinase: NDK1.
7) New starting compound: UDP => dUDP. Reaction R02018 (RNR1, RNR2), as in step 1 of module M00938.
8) dUDP <=> dUTP. Reaction R02331 (NDK1), as in step 2 of module M00938.

Further reactions
- 5,6-Dihydrouracil <=> 3-Ureidopropionate. 5,6-Dihydrouracil + H2O <=> 3-Ureidopropionate (R02269, EC 3.5.2.2). Catalysed by dihydropyrimidinase: AKAW2_30485S, AKAW2_50583S.
- (R)-5,6-Dihydrothymine <=> (R)-3-Ureidoisobutyrate. (R)-5,6-Dihydrothymine + H2O <=> (R)-3-Ureidoisobutyrate (R03055, EC 3.5.2.2). Catalysed by dihydropyrimidinase: AKAW2_30485S, AKAW2_50583S.
- 3-Oxopropanoate => 3-Hydroxypropanoate. 3-Hydroxypropanoate + NADP+ <=> 3-Oxopropanoate + NADPH + H+ (R09289, EC 1.1.1.-). Catalysed by 3-hydroxy acid dehydrogenase / malonic semialdehyde reductase: AKAW2_20424A.
- Uracil => UMP. UMP + Diphosphate <=> Uracil + 5-Phospho-alpha-D-ribose 1-diphosphate (R00966, EC 2.4.2.9). Catalysed by uracil phosphoribosyltransferase: AKAW2_60124S, AKAW2_61277S, FUR1_1 (AKAW2_61278A), FUR1_2 (AKAW2_70750A).
- Uridine => Uracil. Uridine + H2O <=> Uracil + D-Ribose (R01080, EC 3.2.2.3). Catalysed by uridine nucleosidase: URH1 (AKAW2_31162S).
- UDP => UMP. UDP + H2O <=> UMP + Orthophosphate (R00155, EC 3.6.1.5). Catalysed by Golgi apyrase: YND1 (AKAW2_40922A).
- dUMP => dUDP. ATP + dUMP <=> ADP + dUDP (R02098, EC 2.7.4.9). Catalysed by dTMP kinase: CDC8.
- dUMP => Deoxyuridine. dUMP + H2O <=> Deoxyuridine + Orthophosphate (R02102, EC 3.1.3.89). Catalysed by 5'-deoxynucleotidase: AKAW2_21305A.
- dTMP => Thymidine. dTMP + H2O <=> Thymidine + Orthophosphate (R01569, EC 3.1.3.89). Catalysed by 5'-deoxynucleotidase: AKAW2_21305A.
- dTDP => dTMP. dTDP + H2O <=> dTMP + Orthophosphate (R02092, EC 3.6.1.5). Catalysed by Golgi apyrase: YND1.
- dTTP => dTDP. dTTP + H2O <=> dTDP + Orthophosphate (R02095, EC 3.6.1.5). Catalysed by Golgi apyrase: YND1.
- dTTP => dTMP. dTTP + H2O <=> dTMP + Diphosphate (R11323, EC 3.6.1.-). Catalysed by nucleoside triphosphate pyrophosphatase: AKAW2_10246S.
- UTP => UDP. UTP + H2O <=> UDP + Orthophosphate (R00159, EC 3.6.1.5). Catalysed by Golgi apyrase: YND1.
- UTP => UMP. UTP + H2O <=> UMP + Diphosphate (R00662, EC 3.6.1.-). Catalysed by nucleoside triphosphate pyrophosphatase: AKAW2_10246S.
- CTP => CMP. CTP + H2O <=> CMP + Diphosphate (R00515, EC 3.6.1.-). Catalysed by nucleoside triphosphate pyrophosphatase: AKAW2_10246S.
- Cytosine => Uracil. Cytosine + H2O <=> Uracil + Ammonia (R00974, EC 3.5.4.1). Catalysed by cytosine/creatinine deaminase: FCY1 (AKAW2_20567A).
- CMP <=> CDP. ATP + CMP <=> ADP + CDP (R00512, EC 2.7.4.14). Catalysed by UMP-CMP kinase: AKAW2_20159S.
- CDP => CMP. CDP + H2O <=> CMP + Orthophosphate (R00514, EC 3.6.1.5). Catalysed by Golgi apyrase: YND1.
- dCMP => dUMP. dCMP + H2O <=> dUMP + Ammonia (R01663, EC 3.5.4.12). Catalysed by dCMP deaminase: DCD1 (AKAW2_11246S).
- dCMP => Deoxycytidine. dCMP + H2O <=> Deoxycytidine + Orthophosphate (R01664, EC 3.1.3.89). Catalysed by 5'-deoxynucleotidase: AKAW2_21305A.
- dCMP <=> dCDP. ATP + dCMP <=> ADP + dCDP (R01665, EC 2.7.4.14). Catalysed by UMP-CMP kinase: AKAW2_20159S.
- 2'-Deoxy-5-hydroxymethylcytidine-5'-diphosphate => 2'-Deoxy-5-hydroxymethylcytidine-5'-triphosphate. 2'-Deoxy-5-hydroxymethylcytidine-5'-diphosphate + ATP <=> 2'-Deoxy-5-hydroxymethylcytidine-5'-triphosphate + ADP (R00139, EC 2.7.4.6). Catalysed by nucleoside-diphosphate kinase: NDK1.
- CTP => CDP. CTP + H2O <=> CDP + Orthophosphate (R00569, EC 3.6.1.5). Catalysed by Golgi apyrase: YND1.
- 5-Methylcytosine => Thymine. 5-Methylcytosine + H2O <=> Thymine + Ammonia (R01411, EC 3.5.4.1). Catalysed by cytosine/creatinine deaminase: FCY1.

Compounds on the reference map, across all species
UDP; DNA; RNA; CMP; CTP; L-Glutamine; UTP; Urea; beta-Alanine; UMP; Uracil; CDP; 5-Phospho-alpha-D-ribose 1-diphosphate; Carbamoyl phosphate; Thymine; Thymidine; 3-Oxopropanoate; dCMP; Orotate; Uridine; (S)-Dihydroorotate; dTDP; dTMP; dUMP; Cytosine; Malonate; 5,6-Dihydrouracil; N-Carbamoyl-L-aspartate; dCTP; dTTP; dUTP; Cytidine; Deoxyuridine; 2-Deoxy-D-ribose 1-phosphate; dCDP; Barbiturate; Deoxycytidine; 3',5'-Cyclic CMP; 3-Hydroxypropanoate; Orotidine 5'-phosphate; Pseudouridine 5'-phosphate; (R)-3-Amino-2-methylpropanoate; dUDP; 3'-UMP; Carbamate; Pseudouridine; Methylmalonate; 2',3'-Cyclic CMP; 2',3'-Cyclic UMP; 5-Methylcytosine; 3-Ureidopropionate; 5-Hydroxymethyldeoxycytidylate; 5-Methylbarbiturate; 3'-CMP; P1,P4-Bis(5'-uridyl) tetraphosphate; 2'-Deoxy-5-hydroxymethylcytidine-5'-diphosphate; 2'-Deoxy-5-hydroxymethylcytidine-5'-triphosphate; 3-Oxo-3-ureidopropanoate; (Z)-3-Ureidoacrylate peracid; (Z)-3-Peroxyaminoacrylate; Aminoacrylate; Ureidoacrylate; 3-Oxo-3-ureidoisobutyrate; (R)-5,6-Dihydrothymine; (R)-3-Ureidoisobutyrate; 3',5'-Cyclic UMP

Modules complete in this genome
- De novo pyrimidine biosynthesis, glutamine (+ PRPP) => UMP (M00051)
- Pyrimidine ribonucleotide biosynthesis, UMP => UDP/UTP,CDP/CTP (M00052)
- Deoxyribonucleotide biosynthesis, ADP/GDP/CDP/UDP => dATP/dGTP/dCTP/dUTP (M00053)
- Pyrimidine deoxyribonucleotide biosynthesis, UDP => dTTP (M00938)

Related pathways
- Pentose phosphate pathway; Arginine biosynthesis; Alanine, aspartate and glutamate metabolism; Valine, leucine and isoleucine degradation; beta-Alanine metabolism
